Xylene degradation - Cellulomonas dongxiuzhuiae
KEGG pathway cdon00622
Organism: Cellulomonas dongxiuzhuiae (Prokaryotes > Bacteria > Actinomycetota > Cellulomonas)
Projected from a reference pathway through KEGG orthologs, so not all of it need apply to this organism.
Only part of this genome's gene assignments is listed here.
Class: Metabolism > Xenobiotics biodegradation and metabolism

Reactions
4-Methylcatechol => 2-Hydroxy-5-methyl-cis,cis-muconic semialdehyde. 4-Methylcatechol + Oxygen <=> 2-Hydroxy-5-methyl-cis,cis-muconic semialdehyde (R05295, EC 1.13.11.2). Catalysed by catechol 2,3-dioxygenase: KKR89_16115.
2,3-Dihydroxytoluene => 2-Hydroxy-6-keto-2,4-heptadienoate. 2,3-Dihydroxytoluene + Oxygen <=> 2-Hydroxy-6-keto-2,4-heptadienoate (R04089, EC 1.13.11.2). Catalysed by catechol 2,3-dioxygenase: KKR89_16115.
